Organism: Gordonia insulae. Proteins placed by automatic annotation (unreviewed entries).

Sub-pathway: chorismate from D-erythrose 4-phosphate and phosphoenolpyruvate
Step 1 of 7: 3-deoxy-7-phosphoheptulonate synthase (EC 2.5.1.54). Genes: aroG_1 (D7316_00252, A0A3G8JF93), aroG_2 (D7316_01592, A0A3G8JLB4)
  D-erythrose 4-phosphate + phosphoenolpyruvate + H2O = 7-phospho-2-dehydro-3-deoxy-D-arabino-heptonate + phosphate [RHEA:14717]
Step 2 of 7: 3-dehydroquinate synthase (EC 4.2.3.4). Genes: aroB (D7316_00853, A0A3G8JIH4)
  7-phospho-2-dehydro-3-deoxy-D-arabino-heptonate = 3-dehydroquinate + phosphate [RHEA:21968]
Step 3 of 7: 3-dehydroquinate dehydratase (EC 4.2.1.10). Genes: aroQ (D7316_03436, A0A3G8JP25)
  3-dehydroquinate = 3-dehydroshikimate + H2O [RHEA:21096]
Step 4 of 7: shikimate dehydrogenase (NADP(+)) (EC 1.1.1.25). Genes: aroE_2 (D7316_05043, A0A3G8JU72)
  shikimate + NADP(+) = 3-dehydroshikimate + NADPH + H(+) [RHEA:17737]
Step 5 of 7: shikimate kinase (EC 2.7.1.71). Genes: aroK (D7316_00852, A0A3G8JH91)
  shikimate + ATP = 3-phosphoshikimate + ADP + H(+) [RHEA:13121]
Step 6 of 7: 3-phosphoshikimate 1-carboxyvinyltransferase (EC 2.5.1.19). Genes: aroA_2 (D7316_05107, A0A3G8JWD1)
  3-phosphoshikimate + phosphoenolpyruvate = 5-O-(1-carboxyvinyl)-3-phosphoshikimate + phosphate [RHEA:21256]
Step 7 of 7: chorismate synthase (EC 4.2.3.5). Genes: aroC (D7316_00851, A0A3G8JGR2)
  5-O-(1-carboxyvinyl)-3-phosphoshikimate = chorismate + phosphate [RHEA:21020]

Pathway: chorismate biosynthesis (metabolic intermediate biosynthesis) in Gordonia insulae.
